Tie1
Organism: Rattus norvegicus

Ligands in cell-cell communication lists:
- Angpt1 (Angiopoietin-1): listed by ConnectomeDB2025; inferred from the human pair; PMID 11172728, 15851516
- Angpt4: listed by ConnectomeDB2025; inferred from the human pair; PMID 10051567, 15851516
- Lect2: listed by ConnectomeDB2025; inferred from the human pair; PMID 31474362
- Svep1 (Sushi, von Willebrand factor type A, EGF and pentraxin domain-containing protein 1): listed by ConnectomeDB2025; inferred from the human pair; PMID 37097004, 37338522